A KEGG organism pathway
Organism: Limnospira indica (Prokaryotes > Bacteria > Cyanobacteriota > Limnospira)
Projected from a reference pathway through KEGG orthologs, so not all of it need apply to this organism.
Only part of this genome's gene assignments is listed here.

[Reactions]
(S)-2-Hydroxyglutarate => 2-Oxoglutarate. (S)-2-Hydroxyglutarate + Quinone <=> 2-Oxoglutarate + Hydroquinone (R12217, EC 1.1.5.13). Catalysed by (S)-2-hydroxyglutarate dehydrogenase: lhgO (H2674_23390).
Enzyme N6-(dihydrolipoyl)lysine => Enzyme N6-(lipoyl)lysine. Enzyme N6-(dihydrolipoyl)lysine + NAD+ <=> Enzyme N6-(lipoyl)lysine + NADH + H+ (R07618, EC 1.8.1.4). Catalysed by dihydrolipoyl dehydrogenase: lpdA (H2674_14525).
4-Trimethylammoniobutanal => 4-Trimethylammoniobutanoate. 4-Trimethylammoniobutanal + NAD+ + H2O <=> 4-Trimethylammoniobutanoate + NADH + H+ (R03283, EC 1.2.1.3). Catalysed by aldehyde dehydrogenase (NAD+): H2674_25505.

Name of this pathway: Lysine degradation - Limnospira indica
KEGG pathway lix00310
Class: Metabolism > Amino acid metabolism
